Tetrahydrofolate interconversion in Hominimerdicola alba SY3

Class: One-carbon metabolism. Proteins placed by automatic annotation (unreviewed entries).

Member: glycine hydroxymethyltransferase (EC 2.1.2.1). Genes: glyA (RASY3_16000, A0A011UX79)
  (6R)-5,10-methylene-5,6,7,8-tetrahydrofolate + glycine + H2O = (6S)-5,6,7,8-tetrahydrofolate + L-serine [RHEA:15481]
Member: methylenetetrahydrofolate reductase (NADH) (EC 1.5.1.54); methylenetetrahydrofolate reductase [NAD(P)H] (EC 1.5.1.20). Genes: RASY3_03885 (A0A011WUZ2)
  (6S)-5-methyl-5,6,7,8-tetrahydrofolate + NAD(+) = (6R)-5,10-methylene-5,6,7,8-tetrahydrofolate + NADH + H(+) [RHEA:19821]
Member: formate--tetrahydrofolate ligase (EC 6.3.4.3). Genes: fhs (RASY3_17820, A0A011UY48)
  (6S)-5,6,7,8-tetrahydrofolate + formate + ATP = (6R)-10-formyltetrahydrofolate + ADP + phosphate [RHEA:20221]
Member: methenyltetrahydrofolate cyclohydrolase (EC 3.5.4.9); methylenetetrahydrofolate dehydrogenase (NADP(+)) (EC 1.5.1.5). Genes: folD (RASY3_04215, A0A011V156)
  (6R)-5,10-methenyltetrahydrofolate + H2O = (6R)-10-formyltetrahydrofolate + H(+) [RHEA:23700]
  (6R)-5,10-methylene-5,6,7,8-tetrahydrofolate + NADP(+) = (6R)-5,10-methenyltetrahydrofolate + NADPH [RHEA:22812]
